One subsystem of EMBL GEMs Chitinophaga jiangningensis DSM 27406, a genome-scale metabolic model of Chitinophaga jiangningensis DSM 27406: 3 reactions and 3 genes.
The model file names no subsystems; reactions are grouped by the subsystem or pathway that their identifiers have in BiGG, VMH, KEGG or MetaCyc, so a group may be only a fragment of its pathway.

reaction | equation | compartment | EC | gene rule | PMID
Adenylate kinase (Inorganic triphosphate) | AMP + Inorganic triphosphate <-> ADP + Diphosphate | cytosol | 2.7.4.3 | WP_073084644.1 | -
CTP synthase  NH3 | ATP + Ammonium + UTP -> ADP + CTP + 2 H+ + Phosphate | cytosol | 6.3.4.2 | WP_073077188.1 | -
5-Methylcytosine aminohydrolase | H+ + H2O + 5-Methylcytosine <-> Ammonium + Thymine | cytosol | 3.5.4.1 | WP_073084315.1 | -

Subsystem: Nucleotide Metabolism